Organism: Cytobacillus oceanisediminis. Proteins placed by automatic annotation (unreviewed entries).

Member: tRNA (guanine(46)-N(7))-methyltransferase (EC 2.1.1.33). Genes: trmB (IQ19_03592, A0A562JMU8)
  guanosine(46) in tRNA + S-adenosyl-L-methionine = N(7)-methylguanosine(46) in tRNA + S-adenosyl-L-homocysteine [RHEA:42708]

Pathway: N(7)-methylguanine-tRNA biosynthesis (trna modification) in Cytobacillus oceanisediminis.
